Organism: Manihot esculenta
Source: MapMan bin assignment (MapMan store resource 540)

Component AN3/GIF (2):
- LOC110620226 (GRF1-interacting factor 1)
- manes.09g150200

Component BRD (5):
LOC110610752 LOC110611628 LOC110613777 LOC110615718 LOC110626970

Component BCL7B (2):
LOC110610299, manes.15g066400

Component BRIP (2):
- LOC110621234 (putative mediator of RNA polymerase II transcription subunit 12)
- LOC110623230 (putative mediator of RNA polymerase II transcription subunit 12)

MapMan bin: Chromatin organisation > nucleosome remodeling > SWI/SNF chromatin remodeling complexes > BAF-type modules
Identifier: 12.4.1.2
Parent bin: Chromatin organisation > nucleosome remodeling > SWI/SNF chromatin remodeling complexes
Child terms with annotated genes: Chromatin organisation > nucleosome remodeling > SWI/SNF chromatin remodeling complexes > BAF-type modules > component AN3/GIF (2); Chromatin organisation > nucleosome remodeling > SWI/SNF chromatin remodeling complexes > BAF-type modules > component BRD (5); Chromatin organisation > nucleosome remodeling > SWI/SNF chromatin remodeling complexes > BAF-type modules > component BCL7B (2); Chromatin organisation > nucleosome remodeling > SWI/SNF chromatin remodeling complexes > BAF-type modules > component BRIP (2)
